# Nicotinate and nicotinamide metabolism - Salinimonas iocasae
KEGG pathway salk00760
Organism: Salinimonas iocasae (Prokaryotes > Bacteria > other Gammaproteobacteria > Salinimonas)
Projected from a reference pathway through KEGG orthologs, so not all of it need apply to this organism.
Class: Metabolism > Metabolism of cofactors and vitamins

NAD biosynthesis, aspartate => quinolinate => NAD (module M00115, complete in this genome)
Step 1: L-Aspartate => Iminoaspartate. L-Aspartate + Oxygen <=> Iminoaspartate + Hydrogen peroxide (R00481, EC 1.4.3.16). Catalysed by L-aspartate oxidase: nadB (FBQ74_05765).
Step 2: Iminoaspartate => Quinolinate. Quinolinate + 2 H2O + Orthophosphate <=> Iminoaspartate + Glycerone phosphate (R04292, EC 2.5.1.72). Catalysed by quinolinate synthase: nadA (FBQ74_11495).
Step 3: Quinolinate => Nicotinate D-ribonucleotide. Nicotinate D-ribonucleotide + Diphosphate + CO2 <=> Quinolinate + 5-Phospho-alpha-D-ribose 1-diphosphate (R03348, EC 2.4.2.19). Catalysed by nicotinate-nucleotide pyrophosphorylase (carboxylating): nadC (FBQ74_04505).
Step 4: Nicotinate D-ribonucleotide <=> Deamino-NAD+. ATP + Nicotinate D-ribonucleotide <=> Diphosphate + Deamino-NAD+ (R03005, EC 2.7.7.18). Catalysed by nicotinate-nucleotide adenylyltransferase: nadD (FBQ74_09100).
Step 5: Deamino-NAD+ => NAD+. ATP + Deamino-NAD+ + Ammonia <=> AMP + Diphosphate + NAD+ (R00189, EC 6.3.1.5). Catalysed by NAD+ synthase: nadE (FBQ74_05730).

Further reactions
Succinate semialdehyde => Succinate. Succinate semialdehyde + NAD+ + H2O <=> Succinate + NADH + H+ (R00713, EC 1.2.1.16). Catalysed by succinate-semialdehyde dehydrogenase / glutarate-semialdehyde dehydrogenase: FBQ74_16600.
Succinate semialdehyde => Succinate. Succinate semialdehyde + NADP+ + H2O <=> Succinate + NADPH + H+ (R00714, EC 1.2.1.16, 1.2.1.79). Catalysed by succinate-semialdehyde dehydrogenase / glutarate-semialdehyde dehydrogenase: FBQ74_16600.
Nicotinate D-ribonucleotide => Nicotinate D-ribonucleoside. Nicotinate D-ribonucleotide + H2O <=> Nicotinate D-ribonucleoside + Orthophosphate (R03346, EC 3.1.3.5). Catalysed by 5'/3'-nucleotidase: surE (FBQ74_14770).
Deamino-NAD+ => Nicotinate D-ribonucleotide. Deamino-NAD+ + H2O <=> AMP + Nicotinate D-ribonucleotide (R03004, EC 3.6.1.22, 3.6.1.9). Catalysed by NAD+ diphosphatase: nudC (FBQ74_01615); nucleoside triphosphate diphosphatase: mazG (FBQ74_14020).
NAD+ => Nicotinamide D-ribonucleotide. NAD+ + H2O <=> AMP + Nicotinamide D-ribonucleotide (R00103, EC 3.6.1.22, 3.6.1.9). Catalysed by NAD+ diphosphatase: nudC; nucleoside triphosphate diphosphatase: mazG.
Nicotinamide D-ribonucleotide <=> NAD+. ATP + Nicotinamide D-ribonucleotide <=> Diphosphate + NAD+ (R00137, EC 2.7.7.18). Catalysed by nicotinate-nucleotide adenylyltransferase: nadD.
NAD+ => NADP+. ATP + NAD+ <=> ADP + NADP+ (R00104, EC 2.7.1.23). Catalysed by NAD+ kinase: nadK (FBQ74_10980).
NAD+ <=> NADP+. NADPH + NAD+ <=> NADP+ + NADH (R00112, EC 1.6.1.1). Catalysed by NAD(P) transhydrogenase: FBQ74_03240.
NAD+ => Nicotinamide. NAD+ + Histone N6-acetyl-L-lysine + H2O <=> Nicotinamide + Histone-L-lysine + O-Acetyl-ADP-ribose + H+ (R10633, EC 2.3.1.286). Catalysed by NAD-dependent protein deacetylase/lipoamidase: cobB (FBQ74_08020).
NAD+ => Nicotinamide. NAD+ + Protein N6-acetyl-L-lysine + H2O <=> Nicotinamide + Protein lysine + O-Acetyl-ADP-ribose + H+ (R10634, EC 2.3.1.286). Catalysed by NAD-dependent protein deacetylase/lipoamidase: cobB.
Nicotinamide D-ribonucleotide => Nicotinate D-ribonucleotide. Nicotinamide D-ribonucleotide + H2O <=> Nicotinate D-ribonucleotide + Ammonia (R02322, EC 3.5.1.42). Catalysed by nicotinamide-nucleotide amidase: FBQ74_13300.
Nicotinamide D-ribonucleotide => Nicotinamide-beta-riboside. Nicotinamide D-ribonucleotide + H2O <=> Nicotinamide-beta-riboside + Orthophosphate (R02323, EC 3.1.3.5). Catalysed by 5'/3'-nucleotidase: surE.

Modules complete in this genome
NAD biosynthesis, aspartate => quinolinate => NAD (M00115)
